Organism: Flavobacterium silvisoli. Proteins placed by automatic annotation (unreviewed entries).

Sub-pathway: glutaryl-CoA from L-lysine
Step 6 of 6: dihydrolipoyllysine-residue succinyltransferase (EC 2.3.1.61). Genes: odhB (EZL74_03270, A0A4Q9Z956)
  N(6)-[(R)-dihydrolipoyl]-L-lysyl-[protein] + succinyl-CoA = N(6)-[(R)-S(8)-succinyldihydrolipoyl]-L-lysyl-[protein] + CoA [RHEA:15213]

Pathway: L-lysine degradation via saccharopine pathway (amino-acid degradation) in Flavobacterium silvisoli.
